Organism: Eucalyptus grandis
Source: MapMan bin assignment (PLAZA 5.0)

Genes assigned to this bin (2):
- LOC104414763 (leucine-rich repeat extensin-like protein 6)
- LOC104424932 (leucine-rich repeat extensin-like protein 4)

MapMan bin: Cell wall organisation > cell wall proteins > hydroxyproline-rich glycoprotein activities > extensin activities > LRR-domain extensin
Identifier: 21.4.1.3.2
Parent bin: Cell wall organisation > cell wall proteins > hydroxyproline-rich glycoprotein activities > extensin activities
